MapMan bin: Solute transport > carrier-mediated transport > IT superfamily
Species: Chondrus crispus
Database: MapMan bin assignment (Mercator4 X4, Ensembl Plants 39)
Identifier: 24.2.7
Parent bin: Solute transport > carrier-mediated transport
Child terms with annotated genes: Solute transport > carrier-mediated transport > IT superfamily > proton:sodium cation antiporter (NHD-type) (1)

Solute transport > carrier-mediated transport > IT superfamily > proton:sodium cation antiporter (NHD-type) (1):
CHC_T00006449001
